Araip.KY0TY targets (part 1 of 2)
Arachis ipaensis, PlantRegMap

Method: promoter scan with the factor's binding motif, no further support

Genes with the motif in their promoter (3236):
Araip.00DYU, Araip.00HCH, Araip.00XE0, Araip.0175F, Araip.01UWH, Araip.01VKI, Araip.01WPA, Araip.023SU, Araip.024LQ, Araip.026GV, Araip.0299L, Araip.02L0P, Araip.03FH0, Araip.03QEB, Araip.03QGA, Araip.04X9B, Araip.04YYS, Araip.0518X, Araip.05CEN, Araip.05GPN, Araip.05XXN, Araip.060SY, Araip.0612H, Araip.066L2, Araip.06FLN,
Araip.06KKE, Araip.06MWF, Araip.06QC3, Araip.07I87, Araip.07NCG, Araip.07TX1, Araip.0810N, Araip.08K6G, Araip.08MMK, Araip.08W23, Araip.08ZWX, Araip.094M3, Araip.0979J, Araip.09JTF, Araip.0C5SJ, Araip.0CJ5Z, Araip.0CW1D, Araip.0D0XR, Araip.0DY99, Araip.0F9BG, Araip.0F9F7, Araip.0FE7Y, Araip.0FW1S, Araip.0G2YJ, Araip.0G4JD,
Araip.0GY6E, Araip.0GZ9Y, Araip.0H2X8, Araip.0I39J, Araip.0I6KS, Araip.0I7C8, Araip.0IS4B, Araip.0IT0T, Araip.0IU0U, Araip.0J6DC, Araip.0JA9V, Araip.0K4YX, Araip.0KX5K, Araip.0L3P7, Araip.0L4BG, Araip.0L5SE, Araip.0L8U3, Araip.0LS1W, Araip.0MH49, Araip.0NL51, Araip.0P2EC, Araip.0P3RJ, Araip.0Q7KJ, Araip.0QC6N, Araip.0R1J3,
Araip.0S602, Araip.0SG8W, Araip.0SN25, Araip.0T1HF, Araip.0UV7V, Araip.0V1I2, Araip.0V879, Araip.0W4K1, Araip.0W7JK, Araip.0W8SE, Araip.0WB46, Araip.0X0YN, Araip.0X7AR, Araip.0Y08C, Araip.0Y3II, Araip.0Y7RP, Araip.0YB05, Araip.0Z0A6, Araip.1047J, Araip.10CHR, Araip.10V11, Araip.1163V, Araip.116I8, Araip.119W8, Araip.11VE0,
Araip.12IQX, Araip.12PK8, Araip.13AQD, Araip.13XMH, Araip.13Y1V, Araip.14416, Araip.14UXQ, Araip.15DK3, Araip.15F3V, Araip.15GFF, Araip.15HWR, Araip.15KTJ, Araip.15MMG, Araip.1618Q, Araip.168B4, Araip.16BZ6, Araip.16DT6, Araip.16IPC, Araip.16V3I, Araip.16X6B, Araip.17FIZ, Araip.17G6F, Araip.183E1, Araip.189VB, Araip.18B0N,
Araip.18EPK, Araip.18MYY, Araip.18PQK, Araip.18VQM, Araip.190E4, Araip.195MJ, Araip.19WVP, Araip.1A074, Araip.1AA3H, Araip.1B6MY, Araip.1BW2Z, Araip.1BW4F, Araip.1C30E, Araip.1C40X, Araip.1D55M, Araip.1D8JY, Araip.1DE3S, Araip.1E51H, Araip.1E6PW, Araip.1EK50, Araip.1FD8A, Araip.1G7R0, Araip.1GS9E, Araip.1H6XU, Araip.1IA8L,
Araip.1IE40, Araip.1IH2T, Araip.1J0Y8, Araip.1J1S7, Araip.1J1SV, Araip.1J28K, Araip.1JA95, Araip.1K60N, Araip.1K894, Araip.1MF4B, Araip.1MT39, Araip.1NA1L, Araip.1NJ65, Araip.1PX6A, Araip.1R400, Araip.1RD38, Araip.1T00H, Araip.1T48Q, Araip.1T6CR, Araip.1TV32, Araip.1UL19, Araip.1V2RF, Araip.1V5S9, Araip.1V89E, Araip.1VN7N,
Araip.1X0LL, Araip.1Z3E6, Araip.20HX5, Araip.20S97, Araip.21H8I, Araip.21I0J, Araip.21JFV, Araip.21P0S, Araip.21QV3, Araip.21V90, Araip.21ZQM, Araip.222D3, Araip.222KW, Araip.224ZW, Araip.228BC, Araip.22E3Q, Araip.22GD4, Araip.22RYA, Araip.22URS, Araip.22X0F, Araip.23GRS, Araip.23JFB, Araip.24C4N, Araip.24PCJ, Araip.24R15,
Araip.24SUD, Araip.252QI, Araip.255Y5, Araip.2562Y, Araip.25CDV, Araip.25GXQ, Araip.25L65, Araip.25WTQ, Araip.262J1, Araip.2685R, Araip.26B8A, Araip.26ZJP, Araip.27FLI, Araip.287GB, Araip.28KH8, Araip.28KZQ, Araip.28QV8, Araip.28VMW, Araip.28WNV, Araip.29731, Araip.2986K, Araip.29IJS, Araip.29IZ1, Araip.29K1M, Araip.29THL,
Araip.2AQ03, Araip.2B3QX, Araip.2B5R4, Araip.2C3I5, Araip.2CI6D, Araip.2CR87, Araip.2D1WZ, Araip.2E1EV, Araip.2EF8E, Araip.2EL0K, Araip.2G17H, Araip.2G6IA, Araip.2GK31, Araip.2I7IS, Araip.2IE0W, Araip.2IY12, Araip.2J2XP, Araip.2J34S, Araip.2JP5X, Araip.2JQ3V, Araip.2M9UG, Araip.2NZ7S, Araip.2P2JG, Araip.2Q596, Araip.2Q989,
Araip.2R0NU, Araip.2S1Q2, Araip.2SX8U, Araip.2T2CJ, Araip.2T9EV, Araip.2TC75, Araip.2TH8D, Araip.2U3AF, Araip.2U4MN, Araip.2U63X, Araip.2V014, Araip.2V8N0, Araip.2V924, Araip.2W24M, Araip.2X33S, Araip.2X722, Araip.2XQ9A, Araip.2Y16N, Araip.2Y1J3, Araip.2Y2JW, Araip.2YK70, Araip.2YV4X, Araip.2Z4SA, Araip.2Z76U, Araip.2ZR3C,
Araip.308KA, Araip.30GLH, Araip.30KDS, Araip.30N9D, Araip.30W88, Araip.310T2, Araip.317UV, Araip.31CJQ, Araip.31LBD, Araip.31LDH, Araip.31LWQ, Araip.31NIH, Araip.32407, Araip.32JR1, Araip.32U31, Araip.333ZF, Araip.33549, Araip.33I73, Araip.33UL3, Araip.3423L, Araip.348W7, Araip.34TT1, Araip.34YHN, Araip.357K9, Araip.35ADV,
Araip.35HHN, Araip.35PIJ, Araip.361WM, Araip.36GXX, Araip.371SR, Araip.378EP, Araip.37B26, Araip.37F7Z, Araip.37L7V, Araip.37QVX, Araip.37WLW, Araip.37XEW, Araip.38084, Araip.3815Q, Araip.3867I, Araip.389PD, Araip.38EZS, Araip.38J51, Araip.38U15, Araip.38UGY, Araip.38UT1, Araip.39CRJ, Araip.39GFX, Araip.39I4K, Araip.3A5TU,
Araip.3AC4F, Araip.3B251, Araip.3B4QB, Araip.3B71G, Araip.3B9U2, Araip.3C204, Araip.3C72S, Araip.3CT8T, Araip.3D3W2, Araip.3F57L, Araip.3F9PG, Araip.3FA1A, Araip.3FG9H, Araip.3FR4J, Araip.3G26Q, Araip.3GI2V, Araip.3GQ4D, Araip.3GY2J, Araip.3HT9Z, Araip.3IR0K, Araip.3J2SA, Araip.3K50N, Araip.3KR5V, Araip.3N29E, Araip.3N4DC,
Araip.3N5UE, Araip.3NB8L, Araip.3NR4N, Araip.3P183, Araip.3PL9S, Araip.3Q02H, Araip.3Q6B2, Araip.3Q92W, Araip.3Q94J, Araip.3QA6C, Araip.3R1K9, Araip.3R4ML, Araip.3R95Z, Araip.3S3QE, Araip.3S762, Araip.3S8HT, Araip.3T2GY, Araip.3TX6Y, Araip.3U6QN, Araip.3V2A7, Araip.3V48G, Araip.3VC5E, Araip.3VP71, Araip.3VQ60, Araip.3W52A,
Araip.3WJ34, Araip.3WN1Q, Araip.3WN4K, Araip.3X09P, Araip.3XS24, Araip.3Y1JD, Araip.3Y9L4, Araip.3YS0S, Araip.3Z13H, Araip.3Z1UD, Araip.402GB, Araip.40KRS, Araip.40NB7, Araip.40S19, Araip.40YD3, Araip.426A8, Araip.426PH, Araip.42F8E, Araip.42H5M, Araip.42HSM, Araip.42KRI, Araip.44KL8, Araip.44VYU, Araip.44XZH, Araip.456FU,
Araip.45872, Araip.45GAR, Araip.45GIV, Araip.45JH8, Araip.4670W, Araip.46LQV, Araip.46U9C, Araip.46XVA, Araip.47910, Araip.47CG9, Araip.47HYK, Araip.47IVI, Araip.47JE2, Araip.48KNK, Araip.48VTI, Araip.48Y96, Araip.493E4, Araip.49BHY, Araip.49ESP, Araip.49NDK, Araip.49Y2T, Araip.4AR37, Araip.4C9FW, Araip.4D1A3, Araip.4D1RL,
Araip.4D92M, Araip.4DF6D, Araip.4DP2E, Araip.4DS9Y, Araip.4E5JC, Araip.4EF42, Araip.4FD46, Araip.4GK3R, Araip.4GV9R, Araip.4H0IN, Araip.4HW5P, Araip.4I9DT, Araip.4IY9H, Araip.4J6FI, Araip.4J7S7, Araip.4KZ9R, Araip.4L0SS, Araip.4L6ND, Araip.4M6FA, Araip.4N15D, Araip.4N3YC, Araip.4P0DM, Araip.4P12M, Araip.4P28J, Araip.4P39C,
Araip.4P6HT, Araip.4PC2S, Araip.4R4C1, Araip.4T1EJ, Araip.4TX8W, Araip.4U3RJ, Araip.4U431, Araip.4UA5D, Araip.4UW9L, Araip.4V3QF, Araip.4V4SU, Araip.4V6RH, Araip.4VQ8R, Araip.4WJ5B, Araip.4X410, Araip.4XH4K, Araip.4XU2W, Araip.4Y3B5, Araip.4Z6EL, Araip.4ZH90, Araip.5028T, Araip.50LES, Araip.50QF7, Araip.50WH4, Araip.50Z05,
Araip.512LN, Araip.51F0M, Araip.51XLH, Araip.51XQ9, Araip.523EW, Araip.52AKB, Araip.52IWG, Araip.52LTS, Araip.52T6Q, Araip.537DB, Araip.53KJT, Araip.53LV2, Araip.53ZDZ, Araip.542TU, Araip.545CY, Araip.54FBG, Araip.54MMR, Araip.54UE2, Araip.5593X, Araip.55EZJ, Araip.55H22, Araip.55I7D, Araip.56520, Araip.56TSQ, Araip.577KG,
Araip.57CQW, Araip.57LQ6, Araip.57P4D, Araip.57XX2, Araip.57ZZX, Araip.5883S, Araip.58KHM, Araip.58W7K, Araip.594LP, Araip.595E7, Araip.59R5M, Araip.59SDT, Araip.5B62N, Araip.5BR6I, Araip.5BW1N, Araip.5CZ27, Araip.5CZ5R, Araip.5D9MY, Araip.5E6Y7, Araip.5F7WE, Araip.5FF6E, Araip.5FQ9I, Araip.5G5NA, Araip.5G9AI, Araip.5HW0A,
Araip.5IM42, Araip.5J54K, Araip.5J71F, Araip.5KB6H, Araip.5M2HF, Araip.5MF2V, Araip.5N036, Araip.5P3K3, Araip.5PK3U, Araip.5Q0QX, Araip.5RS6R, Araip.5S35P, Araip.5S9TL, Araip.5T05W, Araip.5TN38, Araip.5TZ98, Araip.5U6A3, Araip.5U7G7, Araip.5V5KD, Araip.5V5V3, Araip.5V80A, Araip.5W6W8, Araip.5W7MZ, Araip.5W8ET, Araip.5XH6P,
Araip.5YB59, Araip.5Z7Y8, Araip.5ZQ8X, Araip.60BTA, Araip.60KBF, Araip.60QX2, Araip.60W7X, Araip.610IX, Araip.615R2, Araip.61MS0, Araip.61YDV, Araip.62DT7, Araip.62L3N, Araip.634WB, Araip.63FSQ, Araip.63MW0, Araip.63SLA, Araip.641U7, Araip.6453M, Araip.646BV, Araip.64C1N, Araip.653FM, Araip.653RU, Araip.654RM, Araip.655BS,
Araip.65IF5, Araip.65MWM, Araip.65ZUC, Araip.66198, Araip.66GM8, Araip.66LLC, Araip.66UNV, Araip.67HK3, Araip.68GX8, Araip.68IV5, Araip.68UU0, Araip.68XIP, Araip.696HX, Araip.69KBB, Araip.69M74, Araip.69QRE, Araip.69VRX, Araip.69YPH, Araip.69ZVL, Araip.6A689, Araip.6AB1Y, Araip.6BH36, Araip.6C0N9, Araip.6C47W, Araip.6CU5V,
Araip.6D8Q6, Araip.6DV48, Araip.6E4VC, Araip.6EA1G, Araip.6F1I1, Araip.6F20R, Araip.6F7K8, Araip.6FH8U, Araip.6G8ZI, Araip.6H6ZT, Araip.6I5RA, Araip.6I679, Araip.6J3RJ, Araip.6J41K, Araip.6MJ6V, Araip.6N05U, Araip.6N2FC, Araip.6N93P, Araip.6P651, Araip.6PB0H, Araip.6PN0N, Araip.6PZ07, Araip.6Q7EM, Araip.6QI26, Araip.6QJ24,
Araip.6QJ4E, Araip.6R1JE, Araip.6RE6T, Araip.6RR9T, Araip.6TY8W, Araip.6V76R, Araip.6X4YK, Araip.703G2, Araip.708MF, Araip.70CFV, Araip.70G6A, Araip.70LY3, Araip.70W7G, Araip.714HW, Araip.715N4, Araip.71YD3, Araip.727WX, Araip.72B7J, Araip.72F4V, Araip.736UF, Araip.737CS, Araip.73BKV, Araip.73RIW, Araip.742BB, Araip.742BS,
Araip.7478P, Araip.74CP4, Araip.74REE, Araip.74TNL, Araip.74YUV, Araip.75CVM, Araip.75GVA, Araip.75IHA, Araip.75JSS, Araip.75NYJ, Araip.75XZF, Araip.76AK6, Araip.76D2V, Araip.76KWR, Araip.76MDQ, Araip.76QHY, Araip.76RRN, Araip.76UMP, Araip.77I00, Araip.77JHK, Araip.77JQZ, Araip.77QU1, Araip.77TZA, Araip.77Y8N, Araip.78IBI,
Araip.78Q5P, Araip.78XZ4, Araip.7922C, Araip.79F04, Araip.79WPQ, Araip.7AH8J, Araip.7AV6U, Araip.7B4UV, Araip.7B5M6, Araip.7B7QT, Araip.7B80A, Araip.7B8P4, Araip.7BZ5Z, Araip.7C183, Araip.7C20W, Araip.7C3BB, Araip.7C8I1, Araip.7CE60, Araip.7CF1P, Araip.7CU2T, Araip.7CV2I, Araip.7D21N, Araip.7D99U, Araip.7DL1X, Araip.7DP4Q,
Araip.7EN7C, Araip.7EV22, Araip.7FI09, Araip.7FR3W, Araip.7G9C4, Araip.7GA3X, Araip.7GB8R, Araip.7HW0W, Araip.7HW9I, Araip.7IA4E, Araip.7J03Q, Araip.7J9JU, Araip.7JG0P, Araip.7JG5K, Araip.7JY4Q, Araip.7K4V2, Araip.7K8EP, Araip.7KI77, Araip.7L5D1, Araip.7N0KQ, Araip.7NS8Z, Araip.7P4Z5, Araip.7P7SY, Araip.7PF4W, Araip.7PN9N,
Araip.7QP65, Araip.7R41K, Araip.7RL7S, Araip.7SQ81, Araip.7T2XU, Araip.7T4CY, Araip.7U0H8, Araip.7U6Y2, Araip.7U8IE, Araip.7U990, Araip.7V14Y, Araip.7V2I3, Araip.7W4LM, Araip.7W8HP, Araip.7WP1Y, Araip.7XZ0X, Araip.7Y8TT, Araip.7YB9B, Araip.7Z0A3, Araip.7Z2QR, Araip.7Z3MK, Araip.7ZS0D, Araip.7ZW9R, Araip.801PH, Araip.80BVX,
Araip.80D4Q, Araip.80FFF, Araip.80PBD, Araip.80TI6, Araip.819C3, Araip.81DBN, Araip.81EVU, Araip.81R52, Araip.82FMF, Araip.82J3E, Araip.82JRR, Araip.82PF2, Araip.82TCQ, Araip.8369Y, Araip.83EMH, Araip.83KD8, Araip.83XH1, Araip.8508H, Araip.857NG, Araip.858F4, Araip.85HBZ, Araip.85I7Y, Araip.85JXE, Araip.85ZYS, Araip.8660K,
Araip.866IZ, Araip.86EAD, Araip.86ST5, Araip.86URV, Araip.87DT0, Araip.87F8U, Araip.87FXG, Araip.87H0B, Araip.87I3V, Araip.87KKE, Araip.87MIE, Araip.87ZS2, Araip.880AZ, Araip.882QD, Araip.88QPZ, Araip.88TDI, Araip.88XLW, Araip.89DFU, Araip.89GF5, Araip.8AE4H, Araip.8AS9F, Araip.8B5HD, Araip.8B7U9, Araip.8BQ6K, Araip.8C5AK,
Araip.8DD5G, Araip.8DT45, Araip.8E4MC, Araip.8E5WT, Araip.8EF1H, Araip.8F4YI, Araip.8G9ZI, Araip.8HX4H, Araip.8IF0M, Araip.8IG59, Araip.8IY6U, Araip.8J1NS, Araip.8J8RH, Araip.8J9ZD, Araip.8JA9Y, Araip.8JT7F, Araip.8K33E, Araip.8KI3R, Araip.8N10C, Araip.8NY8J, Araip.8PQ18, Araip.8Q0KP, Araip.8Q7S5, Araip.8R3T0, Araip.8R6HT,
Araip.8T0SZ, Araip.8T38K, Araip.8TA01, Araip.8U10R, Araip.8U8F0, Araip.8V78P, Araip.8V7F0, Araip.8VN1R, Araip.8WB17, Araip.8WM7T, Araip.8X2GG, Araip.8X2JQ, Araip.8X8D0, Araip.8X92L, Araip.8XI0C, Araip.8Z0XR, Araip.8Z22U, Araip.8Z3DS, Araip.8ZV2A, Araip.90CRA, Araip.90JFZ, Araip.90K68, Araip.90PED, Araip.90Q37, Araip.90S60,
Araip.90UF2, Araip.90VA4, Araip.90W62, Araip.91144, Araip.9152G, Araip.92CSG, Araip.92NHI, Araip.92SR5, Araip.930EK, Araip.9313I, Araip.94J2H, Araip.95792, Araip.95FLI, Araip.95H9I, Araip.95M6U, Araip.95SR4, Araip.95Z2E, Araip.95ZZJ, Araip.966VL, Araip.96LA6, Araip.96RR6, Araip.97BI5, Araip.97J71, Araip.97LFH, Araip.97NYT,
Araip.97PUZ, Araip.97X20, Araip.98JJY, Araip.98SU9, Araip.98VNA, Araip.98XCL, Araip.99BCW, Araip.99IBI, Araip.99IZK, Araip.99PA2, Araip.99RBU, Araip.9AC4V, Araip.9AL7Z, Araip.9BH7J, Araip.9C8LR, Araip.9CT8F, Araip.9D340, Araip.9D9CX, Araip.9DH93, Araip.9E4MG, Araip.9E60R, Araip.9E9BV, Araip.9EA53, Araip.9EJ6I, Araip.9F1CK,
Araip.9F43K, Araip.9G1DW, Araip.9G8CD, Araip.9GC3V, Araip.9GH9C, Araip.9H0PH, Araip.9H8HA, Araip.9H9A4, Araip.9H9EY, Araip.9HR46, Araip.9IG3V, Araip.9IQ70, Araip.9J3MN, Araip.9JK3Y, Araip.9JQ7E, Araip.9K0V2, Araip.9K3A2, Araip.9K47M, Araip.9K8IZ, Araip.9ML2X, Araip.9N024, Araip.9N505, Araip.9N7RJ, Araip.9NG64, Araip.9P2KQ,
Araip.9Q4TK, Araip.9QC4X, Araip.9QV8Y, Araip.9RN86, Araip.9S9ZN, Araip.9SB9D, Araip.9T2TT, Araip.9TP6E, Araip.9U1VY, Araip.9U2VF, Araip.9U7K5, Araip.9V70N, Araip.9W150, Araip.9W5LE, Araip.9WH2N, Araip.9X0EY, Araip.9X8PV, Araip.9XF7R, Araip.9ZK9N, Araip.9ZV2X, Araip.9ZW22, Araip.A05Y7, Araip.A07UC, Araip.A0GS1, Araip.A0J3U,
Araip.A0P1L, Araip.A0ZLD, Araip.A108F, Araip.A10I8, Araip.A132G, Araip.A136V, Araip.A13MW, Araip.A157A, Araip.A16W6, Araip.A17F6, Araip.A1GKY, Araip.A1HUQ, Araip.A1KCE, Araip.A1X9Q, Araip.A206N, Araip.A21TN, Araip.A2429, Araip.A2AHP, Araip.A2JAC, Araip.A2NMU, Araip.A2TNY, Araip.A32IS, Araip.A34IS, Araip.A372L, Araip.A3V01,
Araip.A411S, Araip.A437V, Araip.A4NVM, Araip.A4PK5, Araip.A4Y4Y, Araip.A502G, Araip.A50DX, Araip.A523G, Araip.A54EI, Araip.A5AHR, Araip.A5C77, Araip.A5J2J, Araip.A5MIH, Araip.A5V7C, Araip.A61Q1, Araip.A6G1N, Araip.A6YPJ, Araip.A7VPV, Araip.A8EDI, Araip.A8VXL, Araip.A9FLA, Araip.A9HUB, Araip.A9ICS, Araip.A9PPP, Araip.A9W5T,
Araip.AA62Z, Araip.AAI0P, Araip.AB6K1, Araip.ABI9A, Araip.AC6U3, Araip.AF18Q, Araip.AF6YY, Araip.AF9FL, Araip.AG5MM, Araip.AH5KR, Araip.AH9TM, Araip.AHN5C, Araip.AIR0F, Araip.AJ3LW, Araip.AK2BN, Araip.AL2JW, Araip.AL44I, Araip.AL8RR, Araip.ALA1T, Araip.ALZ80, Araip.AMD1M, Araip.ANR9F, Araip.AQ828, Araip.AQC51, Araip.AS134,
Araip.AS3YV, Araip.AS7FB, Araip.AT4MV, Araip.ATE50, Araip.ATF8R, Araip.AU2SU, Araip.AU4RC, Araip.AU573, Araip.AUF61, Araip.AUN5Y, Araip.AUQ13, Araip.AUW90, Araip.AVY5P, Araip.AW3ZH, Araip.AWS88, Araip.AWT80, Araip.AXA30, Araip.AY1EZ, Araip.AY9EG, Araip.AYS91, Araip.AZF8B, Araip.AZL9D, Araip.AZU58, Araip.AZX8X, Araip.B0CEW,
Araip.B0EU0, Araip.B0EXC, Araip.B0TCT, Araip.B12DL, Araip.B159M, Araip.B17B9, Araip.B2B2W, Araip.B2B7T, Araip.B2ESJ, Araip.B2GAR, Araip.B2NDI, Araip.B3H24, Araip.B3LWY, Araip.B3TYP, Araip.B43R9, Araip.B44NX, Araip.B4571, Araip.B4UFU, Araip.B5FKK, Araip.B5XHT, Araip.B64YA, Araip.B6A08, Araip.B6C9G, Araip.B6GGY, Araip.B6N3Z,
Araip.B71N6, Araip.B72LY, Araip.B7FR3, Araip.B7MSZ, Araip.B7QQ6, Araip.B7TTA, Araip.B7UV1, Araip.B8ACP, Araip.B8Y5M, Araip.B92XF, Araip.B9QI2, Araip.B9W5M, Araip.B9XI4, Araip.BA81X, Araip.BB10H, Araip.BBZ8A, Araip.BD0HS, Araip.BE1DM, Araip.BEG64, Araip.BF4QJ, Araip.BFF3A, Araip.BG3YV, Araip.BG45W, Araip.BGK8H, Araip.BH52X,
Araip.BH9WJ, Araip.BHQ3P, Araip.BHS09, Araip.BI5LA, Araip.BI64Q, Araip.BJ28Z, Araip.BJ9CF, Araip.BK67A, Araip.BL85Q, Araip.BL8S7, Araip.BN5L7, Araip.BQ1Z4, Araip.BQB0F, Araip.BQL38, Araip.BR3PE, Araip.BSM4X, Araip.BSR48, Araip.BT6JK, Araip.BT741, Araip.BTG5T, Araip.BU40X, Araip.BUP0G, Araip.BUY27, Araip.BW8DC, Araip.BWV28,
Araip.BXR4A, Araip.BYZ3J, Araip.BZ64T, Araip.BZ6KT, Araip.BZW38, Araip.C054X, Araip.C0K62, Araip.C109S, Araip.C1BEJ, Araip.C1BTX, Araip.C1GAZ, Araip.C1GGI, Araip.C1VZN, Araip.C2ENG, Araip.C2LD1, Araip.C2U1E, Araip.C2Z2B, Araip.C3YWP, Araip.C4716, Araip.C4QUC, Araip.C4RT3, Araip.C4T4Y, Araip.C50VT, Araip.C51U8, Araip.C53V2,
Araip.C56IQ, Araip.C57SI, Araip.C5NK9, Araip.C5RH9, Araip.C6S7T, Araip.C7AFU, Araip.C7BXY, Araip.C7UDS, Araip.C8G3X, Araip.C8GID, Araip.C8K8R, Araip.C8LFP, Araip.C92HZ, Araip.CB643, Araip.CB96R, Araip.CD8RW, Araip.CDQ6U, Araip.CDX9M, Araip.CEV93, Araip.CG1I7, Araip.CGB26, Araip.CGC19, Araip.CGN6D, Araip.CGZ29, Araip.CH1R0,
Araip.CH767, Araip.CJF2Q, Araip.CJH2X, Araip.CK1WK, Araip.CK3U3, Araip.CKT31, Araip.CKZ00, Araip.CL2J8, Araip.CL7TC, Araip.CLW13, Araip.CN7AM, Araip.CNH4K, Araip.CP613, Araip.CPM56, Araip.CQM8B, Araip.CQX8S, Araip.CQY6V, Araip.CR0DV, Araip.CR9V5, Araip.CS35C, Araip.CS6U0, Araip.CT9ZC, Araip.CTC0U, Araip.CU03Q, Araip.CU2QD,
Araip.CU84M, Araip.CUS24, Araip.CV0NU, Araip.CV8RW, Araip.CX0EJ, Araip.CX59T, Araip.CY58T, Araip.CYN7F, Araip.CZ4HG, Araip.D02GP, Araip.D0QB6, Araip.D16QR, Araip.D1704, Araip.D1NLX, Araip.D2BGZ, Araip.D2DBJ, Araip.D2E5T, Araip.D2M95, Araip.D2MPV, Araip.D2V8T, Araip.D2YEW, Araip.D2YT9, Araip.D2ZAZ, Araip.D3L45, Araip.D4HBY,
Araip.D569R, Araip.D5BTT, Araip.D5D0J, Araip.D5MQN, Araip.D5RW1, Araip.D6MMB, Araip.D6Z0F, Araip.D70AK, Araip.D72JW, Araip.D7E38, Araip.D7SFG, Araip.D7V04, Araip.D8BPB, Araip.D926H, Araip.D9HK3, Araip.D9ZTG, Araip.DA4D8, Araip.DAC9M, Araip.DB2MX, Araip.DD35U, Araip.DD87B, Araip.DDF53, Araip.DEQ5D, Araip.DF0SC, Araip.DFH6E,
Araip.DFQ1W, Araip.DFU9Y, Araip.DG5P9, Araip.DG9PU, Araip.DH4P5, Araip.DHF15, Araip.DIU2Z, Araip.DK04C, Araip.DK6KG, Araip.DK7T9, Araip.DNU7T, Araip.DP132, Araip.DP3JP, Araip.DP4JF, Araip.DP7BX, Araip.DQ6IL, Araip.DR42I, Araip.DR8ZD, Araip.DRZ26, Araip.DU22K, Araip.DU3BQ, Araip.DU7GL, Araip.DVM5C, Araip.DW1N3, Araip.DW29V,
Araip.DX29W, Araip.DXH16, Araip.DXW1K, Araip.DY0FE, Araip.DY4TJ, Araip.DY8ES, Araip.DY9GU, Araip.DYC48, Araip.DYI0V, Araip.DZ3W8, Araip.DZ8CI, Araip.E028Y, Araip.E035B, Araip.E0E2F, Araip.E0NCA, Araip.E1KY4, Araip.E28IS, Araip.E28SC, Araip.E2AVB, Araip.E2EFZ, Araip.E2F4W, Araip.E2U1G, Araip.E2X04, Araip.E3LGC, Araip.E43D4,
Araip.E4N71, Araip.E5141, Araip.E5IQA, Araip.E5UHE, Araip.E602A, Araip.E6JWW, Araip.E6QJ8, Araip.E7EHV, Araip.E7JWF, Araip.E89UH, Araip.E8C38, Araip.E9AXW, Araip.E9KQ7, Araip.E9NVA, Araip.EA18D, Araip.EAF11, Araip.EAR2R, Araip.EB969, Araip.EB9H7, Araip.EBI08, Araip.EC9JV, Araip.EEC58, Araip.EG0WJ, Araip.EGW04, Araip.EH0GN,
Araip.EH6SV, Araip.EH83E, Araip.EH8WH, Araip.EI0SQ, Araip.EI0W5, Araip.EI20A, Araip.EIX9G, Araip.EIZ3H, Araip.EJX3L, Araip.EK5ZG, Araip.EK7KI, Araip.EKC13, Araip.EL06X, Araip.EL43Q, Araip.EM19V, Araip.EM7MY, Araip.EMZ9F, Araip.EN04G, Araip.EN34S, Araip.EN4UY, Araip.EN88B, Araip.EP0SE, Araip.EP7K3, Araip.EP8KE, Araip.EP8RW,
Araip.EPL8Z, Araip.EPT93, Araip.EPV9K, Araip.EQ9JZ, Araip.EQ9RD, Araip.ER14W, Araip.ER7MZ, Araip.ERZ5M, Araip.ES13R, Araip.ESE37, Araip.ESJ4T, Araip.ETX4A, Araip.EV7K0, Araip.EV9R4, Araip.EX6UJ, Araip.EX6Z4, Araip.EX9W9, Araip.EXM1L, Araip.EXN14, Araip.EXQ72, Araip.EY6KD, Araip.EY8DG, Araip.EYI9E, Araip.EZU9C, Araip.EZV82,
Araip.F05V5, Araip.F0A0Y, Araip.F0J5K, Araip.F0M8P, Araip.F0NH9, Araip.F192Z, Araip.F1FQB, Araip.F1SAT, Araip.F24C4, Araip.F24F4, Araip.F29GY, Araip.F2CNX, Araip.F2H9Y, Araip.F2QIR, Araip.F2XW5, Araip.F31M9, Araip.F3DCH, Araip.F3I8X, Araip.F3MGN, Araip.F3YGN, Araip.F4BJ3, Araip.F4D5I, Araip.F55CM, Araip.F58ZW, Araip.F5H9F,
Araip.F5PUW, Araip.F60YC, Araip.F6TPT, Araip.F6WWY, Araip.F77E0, Araip.F7QJH, Araip.F7S1P, Araip.F83CP, Araip.F8FTM, Araip.F8GAV, Araip.F8YZF, Araip.F97VI, Araip.F9VAJ, Araip.FA466, Araip.FAE03, Araip.FB76I, Araip.FBL3D, Araip.FC63S, Araip.FD24R, Araip.FD5C5, Araip.FE3A4, Araip.FEQ3S, Araip.FF6DE, Araip.FF6UU, Araip.FGK8H,
Araip.FGM9R, Araip.FGY3Y, Araip.FH3I8, Araip.FH5DK, Araip.FI3VK, Araip.FJ8IU, Araip.FJY6W, Araip.FK11I, Araip.FK7M4, Araip.FK8A4, Araip.FKF0I, Araip.FKX2M, Araip.FLM0P, Araip.FM06S, Araip.FM6KY, Araip.FM73G, Araip.FMT36, Araip.FP2CV, Araip.FP2K2, Araip.FPH7X, Araip.FQF6H, Araip.FR1TK, Araip.FS20H, Araip.FST79, Araip.FT1N4,
Araip.FTX46, Araip.FU7EH, Araip.FUN7F, Araip.FUR3L, Araip.FV5JP, Araip.FVP2Y, Araip.FW2PT, Araip.FW6PM, Araip.FWB5T, Araip.FY40B, Araip.FZ0HF, Araip.FZ5NH, Araip.FZT59, Araip.G01FG, Araip.G03XU, Araip.G0859, Araip.G0Q9N, Araip.G10CT, Araip.G156S, Araip.G1DSL, Araip.G1LNQ, Araip.G25KD, Araip.G2VTY, Araip.G3762, Araip.G3A69,
Araip.G3UI0, Araip.G4AFR, Araip.G4KTQ, Araip.G4TIU, Araip.G5G6P, Araip.G5QQ0, Araip.G638T, Araip.G69VR, Araip.G6I2F, Araip.G6RTW, Araip.G74T4, Araip.G7BK2, Araip.G7D7A, Araip.G7KNF, Araip.G7PZ9, Araip.G87CM, Araip.G87X2, Araip.G8F2H, Araip.G8H3T, Araip.G8VKU, Araip.G9SZK, Araip.G9TYG, Araip.GAW68, Araip.GB62P, Araip.GBB8G,
Araip.GC64A, Araip.GDG4P, Araip.GDN9P, Araip.GDR9G, Araip.GE9LQ, Araip.GE9LX, Araip.GED80, Araip.GEJ0P, Araip.GF0N6, Araip.GF4KA, Araip.GFH66, Araip.GFR26, Araip.GGL85, Araip.GH23D, Araip.GH7ZH, Araip.GHC1H, Araip.GHH45, Araip.GHU24, Araip.GJ9DK, Araip.GJS6W, Araip.GJZ58, Araip.GK5ZX, Araip.GKZ1D, Araip.GLN5F, Araip.GM4CV,
Araip.GN7IX, Araip.GNL1S, Araip.GNN15, Araip.GP9U2, Araip.GQM3W, Araip.GQX7Y, Araip.GRI99, Araip.GT6IX, Araip.GT6PV, Araip.GTL2H, Araip.GTR7Z, Araip.GTZ5L, Araip.GV8P6, Araip.GVH2B, Araip.GVV76, Araip.GW5CY, Araip.GX6F6, Araip.GY709, Araip.GYV1E, Araip.GZK3F, Araip.H0MMX, Araip.H15ZS, Araip.H1BB4, Araip.H1RUP, Araip.H1Y7E,
Araip.H2038, Araip.H2D7L, Araip.H2F59, Araip.H2KDW, Araip.H2S9T, Araip.H2UIN, Araip.H3P5V, Araip.H3PDQ, Araip.H3SC7, Araip.H3TE7, Araip.H3TVG, Araip.H4E6K, Araip.H4N9E, Araip.H4UE8, Araip.H52C0, Araip.H54EE, Araip.H54K8, Araip.H57DJ, Araip.H57JT, Araip.H5HN3, Araip.H5M7Y, Araip.H616B, Araip.H68NF, Araip.H6H82, Araip.H6K7J,
Araip.H6S1B, Araip.H6X0G, Araip.H6ZNP, Araip.H70JX, Araip.H78X2, Araip.H7Q6U, Araip.H82QB, Araip.H8536, Araip.H8KV6, Araip.H8NAB, Araip.H8U0X, Araip.H8VES, Araip.H8VZN, Araip.H97K5, Araip.H9BT8, Araip.H9EMM, Araip.H9IAH, Araip.H9MQI, Araip.HA0EK, Araip.HA9JG, Araip.HC3DT, Araip.HC89W, Araip.HCR6S, Araip.HD2X5, Araip.HF5JQ,
Araip.HF7IH, Araip.HFQ8C, Araip.HG4BM, Araip.HI5J2, Araip.HI7YS, Araip.HJ9ZM, Araip.HJA4F, Araip.HJD15, Araip.HJG6X, Araip.HK5L7, Araip.HKC64, Araip.HLT5M, Araip.HMN25, Araip.HMR2A, Araip.HN66U, Araip.HN7A0, Araip.HNB3K, Araip.HNM8R, Araip.HPF6K, Araip.HQ2S1, Araip.HQZ6Y, Araip.HRH06, Araip.HRH30, Araip.HT6MM, Araip.HTH39
